CDP-diacylglycerol biosynthesis in Gossypium schwendimanii

Class: Phospholipid metabolism. Proteins placed by automatic annotation (unreviewed entries).

Sub-pathway: CDP-diacylglycerol from sn-glycerol 3-phosphate
Step 1 of 3: glycerol-3-phosphate 1-O-acyltransferase (EC 2.3.1.15). Genes: Goshw_028817 (A0A7J9KZL7)
  sn-glycerol 3-phosphate + an acyl-CoA = a 1-acyl-sn-glycero-3-phosphate + CoA [RHEA:15325]
Step 2 of 3: 1-acylglycerol-3-phosphate O-acyltransferase (EC 2.3.1.51). Genes: Goshw_000217 (A0A7J9KPY2), Goshw_015163 (A0A7J9KSJ7), Goshw_001730 (A0A7J9LD68), Goshw_016697 (A0A7J9MCQ8)
  a 1-acyl-sn-glycero-3-phosphate + an acyl-CoA = a 1,2-diacyl-sn-glycero-3-phosphate + CoA [RHEA:19709]
Step 3 of 3: phosphatidate cytidylyltransferase (EC 2.7.7.41). Genes: Goshw_006178 (A0A7J9KK09), Goshw_007540 (A0A7J9N8V6)
  a 1,2-diacyl-sn-glycero-3-phosphate + CTP + H(+) = a CDP-1,2-diacyl-sn-glycerol + diphosphate [RHEA:16229]

Not placed at a step:
Other members. Genes: Goshw_027438 (A0A7J9LRP5), Goshw_015671 (A0A7J9MCQ3), Goshw_018540 (A0A7J9MIF4), Goshw_007540 (A0A7J9N8C4)
